Pentose phosphate pathway in Micromonospora wenchangensis

Class: Carbohydrate degradation. Proteins placed by automatic annotation (unreviewed entries).

Sub-pathway: D-glyceraldehyde 3-phosphate and beta-D-fructose 6-phosphate from D-ribose 5-phosphate and D-xylulose 5-phosphate (non-oxidative stage)
Step 2 of 3: transaldolase (EC 2.2.1.2). Genes: tal (B5D80_18030, A0A246RJY7)
  D-sedoheptulose 7-phosphate + D-glyceraldehyde 3-phosphate = D-erythrose 4-phosphate + beta-D-fructose 6-phosphate [RHEA:17053]

Sub-pathway: D-ribulose 5-phosphate from D-glucose 6-phosphate (oxidative stage)
Step 1 of 3: glucose-6-phosphate dehydrogenase (NADP(+)) (EC 1.1.1.49); glucose-6-phosphate dehydrogenase [NAD(P)(+)] (EC 1.1.1.363). Genes: zwf (B5D80_18040, A0A246RJQ5)
  D-glucose 6-phosphate + NADP(+) = 6-phospho-D-glucono-1,5-lactone + NADPH + H(+) [RHEA:15841]
Step 2 of 3: 6-phosphogluconolactonase (EC 3.1.1.31). Genes: pgl (B5D80_18050, A0A246RJX6)
  6-phospho-D-glucono-1,5-lactone + H2O = 6-phospho-D-gluconate + H(+) [RHEA:12556]
Step 3 of 3: phosphogluconate dehydrogenase (NADP(+)-dependent, decarboxylating) (EC 1.1.1.44). Genes: B5D80_14545 (A0A246RLN2)
  6-phospho-D-gluconate + NADP(+) = D-ribulose 5-phosphate + CO2 + NADPH [RHEA:10116]
